Protoheme biosynthesis in Iningainema tapete BLCC-T55

Class: Porphyrin-containing compound metabolism. Proteins placed by automatic annotation (unreviewed entries).

Sub-pathway: protoheme from protoporphyrin-IX
Step 1 of 1: protoporphyrin ferrochelatase (EC 4.98.1.1); coproporphyrin ferrochelatase (EC 4.99.1.9). Genes: hemH (ICL16_17270, A0A8J7C619)
  heme b + 2 H(+) = protoporphyrin IX + Fe(2+) [RHEA:22584]
  Fe-coproporphyrin III + 2 H(+) = coproporphyrin III + Fe(2+) [RHEA:49572]

Not placed at a step:
Member: coproporphyrin ferrochelatase (EC 4.99.1.9). Genes: ICL16_07805 (A0A8J6XJK9)
  Fe-coproporphyrin III + 2 H(+) = coproporphyrin III + Fe(2+) [RHEA:49572]
